Mureine biosynthesis in Siminovitchia fortis XLM16

Genome GCF_030123425.1 (Bacilli); 11 of 11 orthologous groups present.

- MurA, UDP-N-acetylglucosamine enolpyruvyl transferase (COG0766; EC 2.5.1.7): QNH23_RS17785 (WP_120070633.1, 428 aa), QNH23_RS17925 (WP_120070706.1, 436 aa)
  phosphoenolpyruvate + UDP-N-acetyl-alpha-D-glucosamine = UDP-N-acetyl-3-O-(1-carboxyvinyl)-alpha-D-glucosamine + phosphate
- MurB, UDP-N-acetylmuramate dehydrogenase (COG0812; 1.3.1.98): QNH23_RS08460 (WP_120073862.1, 306 aa)
  UDP-N-acetyl-alpha-D-muramate + NADP(+) = UDP-N-acetyl-3-O-(1-carboxyvinyl)-alpha-D-glucosamine + NADPH + H(+)
- MurC, UDP-N-acetylmuramate-alanine ligase (COG0773; EC 6.3.2.8): QNH23_RS02395 (WP_120073291.1, 439 aa)
  UDP-N-acetyl-alpha-D-muramate + L-alanine + ATP = UDP-N-acetyl-alpha-D-muramoyl-L-alanine + ADP + phosphate + H(+)
- MurD, UDP-N-acetylmuramoylalanine-D-glutamate ligase (COG0771; EC 6.3.2.9): QNH23_RS08475 (WP_120073869.1, 453 aa)
  UDP-N-acetyl-alpha-D-muramoyl-L-alanine + D-glutamate + ATP = UDP-N-acetyl-alpha-D-muramoyl-L-alanyl-D-glutamate + ADP + phosphate + H(+)
- MurE, UDP-N-acetylmuramyl tripeptide synthase (COG0769; EC 6.3.2.13): QNH23_RS08490 (WP_120073967.1, 486 aa)
  UDP-N-acetyl-alpha-D-muramoyl-L-alanyl-D-glutamate + meso-2,6-diaminopimelate + ATP = UDP-N-acetyl-alpha-D-muramoyl-L-alanyl-gamma-D-glutamyl-meso-2,6-diaminopimelate + ADP + phosphate + H(+)
- MurF, UDP-N-acetylmuramyl pentapeptide synthase (COG0770; EC 6.3.2.10): QNH23_RS13735 (WP_120072048.1, 460 aa)
  UDP-N-acetyl-alpha-D-muramoyl-L-alanyl-gamma-D-glutamyl-L-lysine + D-alanyl-D-alanine + ATP = UDP-N-acetyl-alpha-D-muramoyl-L-alanyl-gamma-D-glutamyl-L-lysyl-D-alanyl-D-alanine + ADP + phosphate + H(+)
- Rfe, UDP-N-acetylmuramyl pentapeptide phosphotransferase/UDP-N-acetylglucosamine-1-phosphate transferase (COG0472; EC 2.7.8.13): QNH23_RS08480 (WP_120073871.1, 324 aa), QNH23_RS14185 (WP_120073992.1, 355 aa)
  UDP-N-acetyl-alpha-D-muramoyl-L-alanyl-gamma-D-glutamyl-L-lysyl-D-alanyl-D-alanine + di-trans,octa-cis-undecaprenyl phosphate = Mur2Ac(oyl-L-Ala-gamma-D-Glu-L-Lys-D-Ala-D-Ala)-di-trans,octa-cis-undecaprenyl diphosphate + UMP
- MurG, UDP-N-acetylglucosamine:LPS N-acetylglucosamine transferase (COG0707; EC 2.4.1.227): QNH23_RS01165 (WP_120071016.1, 367 aa), QNH23_RS08465 (WP_120073864.1, 367 aa)
  Mur2Ac(oyl-L-Ala-gamma-D-Glu-L-Lys-D-Ala-D-Ala)-di-trans,octa-cis-undecaprenyl diphosphate + UDP-N-acetyl-alpha-D-glucosamine = beta-D-GlcNAc-(1->4)-Mur2Ac(oyl-L-Ala-gamma-D-Glu-L-Lys-D-Ala-D-Ala)-di-trans,octa-cis-undecaprenyl diphosphate + UDP + H(+)
- MurI, Glutamate racemase (COG0796; EC 5.1.1.3): QNH23_RS03475 (WP_120072630.1, 272 aa)
  L-glutamate = D-glutamate
- DdlA, D-alanine-D-alanine ligase (COG1181; EC 6.3.2.4): QNH23_RS13740 (WP_235870326.1, 351 aa)
  2 D-alanine + ATP = D-alanyl-D-alanine + ADP + phosphate + H(+)
- Alr, Alanine racemase (COG0787; EC 5.1.1.1): QNH23_RS13685 (WP_120075928.1, 388 aa)
  L-alanine = D-alanine
